External stimuli response > symbiont > symbiosis signalling pathway > calcium cation channel (DMI1/Pollux/Castor)
Lotus japonicus, MapMan bin assignment (PLAZA 5.0)

Identifier: 26.10.1.4
Parent bin: External stimuli response > symbiont > symbiosis signalling pathway

Genes assigned to this bin (3):
- Lj1g0001992
- Lj5g0007630
- Lj6g0022277
